LPS lipid A biosynthesis in Allobosea caraganae

Class: Bacterial outer membrane biogenesis. Proteins placed by automatic annotation (unreviewed entries).

Member: glucosamine-1-phosphate N-acetyltransferase (EC 2.3.1.157); UDP-N-acetylglucosamine diphosphorylase (EC 2.7.7.23). Genes: glmU (DWE98_15035, A0A370L5Q4)
  alpha-D-glucosamine 1-phosphate + acetyl-CoA = N-acetyl-alpha-D-glucosamine 1-phosphate + CoA + H(+) [RHEA:13725]
  N-acetyl-alpha-D-glucosamine 1-phosphate + UTP + H(+) = UDP-N-acetyl-alpha-D-glucosamine + diphosphate [RHEA:13509]
Member: UDP-3-O-(3-hydroxymyristoyl)glucosamine N-acyltransferase (EC 2.3.1.191). Genes: lpxD (DWE98_14895, A0A370L5F0)
  a UDP-3-O-[(3R)-3-hydroxyacyl]-alpha-D-glucosamine + a (3R)-hydroxyacyl-[ACP] = a UDP-2-N,3-O-bis[(3R)-3-hydroxyacyl]-alpha-D-glucosamine + holo-[ACP] + H(+) [RHEA:53836]
Member: lipid-A-disaccharide synthase (EC 2.4.1.182). Genes: lpxB (DWE98_14915, A0A370L530)
  a lipid X + a UDP-2-N,3-O-bis[(3R)-3-hydroxyacyl]-alpha-D-glucosamine = a lipid A disaccharide + UDP + H(+) [RHEA:67828]
